MapMan bin: Cellular respiration > oxidative phosphorylation > cytochrome c oxidase complex > accessory assembly components > metallochaperone component HCC/SCO1
Species: Spirodela polyrhiza
Database: MapMan bin assignment (MapMan store resource 545)
Identifier: 2.4.5.3.9
Parent bin: Cellular respiration > oxidative phosphorylation > cytochrome c oxidase complex > accessory assembly components

Genes assigned to this bin (1):
- spipo6g0028500
